Pathway: Naphthalene degradation - Yersinia frederiksenii
KEGG pathway yfr00626
Organism: Yersinia frederiksenii (Prokaryotes > Bacteria > Enterobacteria > Yersinia)
Genes are placed on KEGG's reference pathway by orthology. The organism may not use every step.
Class: Metabolism > Xenobiotics biodegradation and metabolism

## Reactions
1-Hydroxymethylnaphthalene => 1-Naphthaldehyde. 1-Hydroxymethylnaphthalene + NAD+ <=> 1-Naphthaldehyde + NADH + H+ (R06917, EC 1.1.1.1). Catalysed by S-(hydroxymethyl)glutathione dehydrogenase / alcohol dehydrogenase: AW19_631; acetaldehyde dehydrogenase / alcohol dehydrogenase: adhE (AW19_1111).
(2-Naphthyl)methanol => 2-Naphthaldehyde. (2-Naphthyl)methanol + NAD+ <=> 2-Naphthaldehyde + NADH + H+ (R06927, EC 1.1.1.1). Catalysed by S-(hydroxymethyl)glutathione dehydrogenase / alcohol dehydrogenase: AW19_631; acetaldehyde dehydrogenase / alcohol dehydrogenase: adhE.
